Tetrahydrofolylpolyglutamate biosynthesis in Urocynchramus pylzowi

Class: Cofactor biosynthesis. Proteins placed by automatic annotation (unreviewed entries).

Member: tetrahydrofolate synthase (EC 6.3.2.17). Genes: Fpgs (UROPYL_R13678, A0A7K5SLK8)
  (6S)-5,6,7,8-tetrahydrofolyl-(gamma-L-Glu)(n) + L-glutamate + ATP = (6S)-5,6,7,8-tetrahydrofolyl-(gamma-L-Glu)(n+1) + ADP + phosphate + H(+) [RHEA:10580]
